One subsystem of AGORA2 Staphylococcus hominis VCU122, a genome-scale metabolic model of Staphylococcus hominis VCU122, version 2.01: 20 reactions and 10 genes.

1. S-adenosylmethione:2-demthylmenaquinole methyltransferase (menaquinone 8), EC 2.1.1.163
   2-Demethylmenaquinol 8 + S-Adenosyl-L-methionine -> S-Adenosyl-L-homocysteine + H+ + Menaquinol 8  (cytosol)

2. S-adenosylmethione:2-demthylmenaquinone methyltransferase (menaquinone 8)
   2-Demethylmenaquinone 8 + S-Adenosyl-L-methionine <-> S-Adenosyl-L-homocysteine + H+ + Menaquinone 8  (cytosol)
   Genes: 904339.3.1428.peg

3. Chorismate pyruvate lyase, EC 4.1.3.40
   chorismate -> 4-hydroxybenzoate + Pyruvate  (cytosol)

4. Hydroxybenzoate octaprenyltransferase, EC 2.5.1.39
   4-hydroxybenzoate + all-trans-Octaprenyl diphosphate -> 3-Octaprenyl-4-hydroxybenzoate + Diphosphate  (cytosol)

5. Octaprenyl-hydroxybenzoate decarboxylase, EC 4.1.1.-
   3-Octaprenyl-4-hydroxybenzoate + H+ -> 2-Octaprenylphenol + CO2  (cytosol)

6. 2-Octaprenylphenol hydroxylase (anaerobic)
   2-Octaprenylphenol + 2 ATP + 3 H2O + NAD+ -> 2-Octaprenyl-6-hydroxyphenol + 2 ADP + 3 H+ + NADH + 2 phosphate  (cytosol)

7. 2-octaprenyl-6-hydroxyphenol methylase, EC 2.1.1.222, 2.1.1.64
   2-Octaprenyl-6-hydroxyphenol + S-Adenosyl-L-methionine -> 2-Octaprenyl-6-methoxyphenol + S-Adenosyl-L-homocysteine + H+  (cytosol)

8. 2-octaprenyl-6-methoxyphenol hydroxylase (anaerobic), EC 1.14.13.-
   2-Octaprenyl-6-methoxyphenol + 2 ATP + 3 H2O + NAD+ -> 2-Octaprenyl-6-methoxy-1,4-benzoquinol + 2 ADP + 3 H+ + NADH + 2 phosphate  (cytosol)

9. 2-Octaprenyl-6-methoxy-benzoquinol methylase, EC 2.1.1.201
   2-Octaprenyl-6-methoxy-1,4-benzoquinol + S-Adenosyl-L-methionine -> 2-Octaprenyl-3-methyl-6-methoxy- 1,4-benzoquinol + S-Adenosyl-L-homocysteine + H+  (cytosol)

10. 2-Octaprenyl-3-methyl-6-methoxy-1,4-benzoquinol hydroxylase (anaerobic), EC 1.14.13.-
   2-Octaprenyl-3-methyl-6-methoxy- 1,4-benzoquinol + 2 ATP + 3 H2O + NAD+ -> 2-Octaprenyl-3-methyl-5-hydroxy-6-methoxy-1,4-benzoquinol + 2 ADP + 3 H+ + NADH + 2 phosphate  (cytosol)

11. 3-Dimethylubiquinonol 3-methyltransferase, EC 2.1.1.64
   2-Octaprenyl-3-methyl-5-hydroxy-6-methoxy-1,4-benzoquinol + S-Adenosyl-L-methionine -> S-Adenosyl-L-homocysteine + H+ + Ubiquinol-8  (cytosol)

12. isochorismate synthase, EC 5.4.99.6
   chorismate <-> Isochorismate  (cytosol)
   Genes: 904339.3.860.peg

13. 2-succinyl-5-enolpyruvyl-6-hydroxy-3-cyclohexene-1-carboxylic-acid synthase, EC 2.2.1.9
   2-Oxoglutarate + H+ + Isochorismate -> 2-Succinyl-5-enolpyruvyl-6-hydroxy-3-cyclohexene-1-carboxylate + CO2  (cytosol)
   Genes: 904339.3.859.peg

14. 2-succinyl-6-hydroxy-2,4-cyclohexadiene-1-carboxylate synthase, EC 4.2.99.20
   2-Succinyl-5-enolpyruvyl-6-hydroxy-3-cyclohexene-1-carboxylate -> 2-Succinyl-6-hydroxy-2,4-cyclohexadiene-1-carboxylate + Pyruvate  (cytosol)
   Genes: 904339.3.858.peg

15. O-succinylbenzoate-CoA synthase, EC 4.2.1.-
   2-Succinyl-6-hydroxy-2,4-cyclohexadiene-1-carboxylate -> H2O + o-Succinylbenzoate  (cytosol)
   Genes: 904339.3.1148.peg

16. o-succinylbenzoate-CoA ligase, EC 6.2.1.26
   ATP + CoA + o-Succinylbenzoate -> AMP + Diphosphate + O-Succinylbenzoyl-CoA  (cytosol)
   Genes: 904339.3.1149.peg

17. 1,4-dihydroxy-2-naphthoyl-CoA synthase
   H+ + O-Succinylbenzoyl-CoA -> 1,4-Dihydroxy-2-naphthoyl-CoA + H2O  (cytosol)
   Genes: SEVCU122_RS04360

18. 1,4-dihydroxy-2-naphthoyl-CoA hydrolase
   1,4-Dihydroxy-2-naphthoyl-CoA + H2O -> CoA + 1,4-Dihydroxy-2-naphthoate + H+  (cytosol)
   Genes: 904339.3.941.peg

19. 1,4-dihydroxy-2-naphthoate octaprenyltransferase
   1,4-Dihydroxy-2-naphthoate + all-trans-Octaprenyl diphosphate -> 2-Demethylmenaquinone 8 + CO2 + H+ + Diphosphate  (cytosol)
   Genes: 904339.3.861.peg

20. naphthoate synthase, EC 4.1.3.36
   O-Succinylbenzoyl-CoA -> CoA + 1,4-Dihydroxy-2-naphthoate  (cytosol)
   Genes: 904339.3.857.peg

Genes: 904339.3.1428.peg, 904339.3.861.peg, SEVCU122_RS04360, 904339.3.860.peg, 904339.3.941.peg, 904339.3.857.peg, 904339.3.859.peg, 904339.3.858.peg, 904339.3.1149.peg, 904339.3.1148.peg

Subsystem: Ubiquinone and other terpenoid-quinone biosynthesis